Organism: Setaria italica
Source: MapMan bin assignment (PLAZA 5.0)

Genes assigned to this bin (2):
- Seita.4G033800
- Seita.1G081000

MapMan bin: Cell cycle organisation > organellar DNA replication > DNA recombination > recombination mediator (Whirly)
Identifier: 13.5.7.1
Parent bin: Cell cycle organisation > organellar DNA replication > DNA recombination
